Regulon: Phvul.004G143100 targets
Species: Phaseolus vulgaris
Database: PlantRegMap
Method: promoter motif matches that lie in conserved elements or pass the FunTFBS conservation filter

Targets with a functional binding site (FunTFBS) (41):
Phvul.001G028200, Phvul.001G072100, Phvul.001G074500, Phvul.001G170400, Phvul.001G250300, Phvul.002G056100, Phvul.002G146700, Phvul.002G245700, Phvul.002G328700, Phvul.003G211000, Phvul.003G212000, Phvul.003G256600, Phvul.004G026200, Phvul.004G106500, Phvul.004G133100, Phvul.005G073700, Phvul.005G073800, Phvul.006G031600, Phvul.006G094100, Phvul.006G181500, Phvul.006G206800, Phvul.006G216800, Phvul.007G000600, Phvul.007G085600, Phvul.007G164200,
Phvul.008G022100, Phvul.008G034200, Phvul.008G097900, Phvul.008G121000, Phvul.008G142800, Phvul.008G159200, Phvul.008G226600, Phvul.009G039000, Phvul.009G083500, Phvul.009G121900, Phvul.009G142900, Phvul.009G146200, Phvul.010G030100, Phvul.011G041100, Phvul.011G064200, Phvul.011G091600

Targets with a motif in a conserved element (130):
Phvul.002G319800, Phvul.004G149300, Phvul.002G331600, Phvul.009G077000, Phvul.009G160600, Phvul.003G059700, Phvul.010G002000, Phvul.009G123300, Phvul.008G123800, Phvul.002G310100, Phvul.002G073500, Phvul.006G201300, Phvul.001G226700, Phvul.005G010900, Phvul.009G258000, Phvul.008G289800, Phvul.002G115900, Phvul.001G172300, Phvul.001G008000, Phvul.001G228800, Phvul.009G085200, Phvul.002G087700, Phvul.001G146600, Phvul.001G093300, Phvul.011G166500,
Phvul.002G114800, Phvul.006G108900, Phvul.006G121600, Phvul.001G138700, Phvul.011G051600, Phvul.003G085300, Phvul.003G048200, Phvul.003G115800, Phvul.007G187100, Phvul.003G149100, Phvul.006G003800, Phvul.001G165400, Phvul.006G086700, Phvul.008G234100, Phvul.003G213800, Phvul.003G024900, Phvul.008G014600, Phvul.006G176100, Phvul.001G193900, Phvul.008G191500, Phvul.008G240700, Phvul.008G222300, Phvul.002G095000, Phvul.003G161100, Phvul.008G169900,
Phvul.003G192400, Phvul.007G262400, Phvul.003G085200, Phvul.002G130100, Phvul.003G283700, Phvul.011G169900, Phvul.007G110800, Phvul.008G268700, Phvul.006G070000, Phvul.003G264700, Phvul.006G029000, Phvul.004G073700, Phvul.005G025100, Phvul.008G154600, Phvul.011G038000, Phvul.011G128300, Phvul.002G252400, Phvul.007G129500, Phvul.008G251300, Phvul.008G144700, Phvul.011G035100, Phvul.007G170300, Phvul.007G247300, Phvul.008G104900, Phvul.009G140000,
Phvul.007G005200, Phvul.008G232200, Phvul.008G084100, Phvul.002G313500, Phvul.002G241300, Phvul.001G200300, Phvul.011G135500, Phvul.007G191600, Phvul.002G013900, Phvul.011G049700, Phvul.008G167300, Phvul.011G018500, Phvul.003G160300, Phvul.008G220300, Phvul.007G028800, Phvul.003G000600, Phvul.002G202600, Phvul.002G245300, Phvul.005G038400, Phvul.009G124100, Phvul.003G201600, Phvul.007G257200, Phvul.002G119400, Phvul.009G201500, Phvul.002G070300,
Phvul.007G016900, Phvul.003G278100, Phvul.006G079600, Phvul.002G030400, Phvul.010G014800, Phvul.005G129000, Phvul.007G268300, Phvul.003G239800, Phvul.009G045400, Phvul.003G047800, Phvul.011G016100, Phvul.002G038500, Phvul.008G219800, Phvul.001G200800, Phvul.006G121900, Phvul.002G016300, Phvul.007G161100, Phvul.004G149400, Phvul.001G204900, Phvul.001G065600, Phvul.011G020900, Phvul.011G118600, Phvul.005G142500, Phvul.003G065100, Phvul.001G062600,
Phvul.001G022300, Phvul.011G150600, Phvul.001G190100, Phvul.003G241600, Phvul.006G095800
